Organism: Setaria italica
Source: MapMan bin assignment (PLAZA 5.0)

Genes assigned to this bin (2):
- Seita.2G440500
- Seita.4G085900

MapMan bin: Cell cycle organisation > cytokinesis > phragmoplast microtubule organization > Kinesin-12-regulating protein kinase (TIO)
Identifier: 13.4.3.2
Parent bin: Cell cycle organisation > cytokinesis > phragmoplast microtubule organization
